RNA biosynthesis > transcriptional regulation > NF-Y transcription factor complex > component NF-YB
Arabidopsis thaliana, MapMan bin assignment (PLAZA 5.0)

Identifier: 15.5.49.2
Parent bin: RNA biosynthesis > transcriptional regulation > NF-Y transcription factor complex

Genes assigned to this bin (10):
- NF-YB10 (nuclear factor Y, subunit B10)
- NF-YB1 (nuclear factor Y, subunit B1)
- NF-YB6 (nuclear factor Y, subunit B6)
- NF-YB5 (nuclear factor Y, subunit B5)
- NF-YB7 (nuclear factor Y, subunit B7)
- NF-YB4 (nuclear factor Y, subunit B4)
- NF-YB3 (nuclear factor Y, subunit B3)
- LEC1 (Histone superfamily protein)
- NF-YB2 (nuclear factor Y, subunit B2)
- NF-YB8 (nuclear factor Y, subunit B8)
